Pathway: Amino sugar and nucleotide sugar metabolism - Erwinia billingiae
KEGG pathway ebi00520
Organism: Erwinia billingiae (Prokaryotes > Bacteria > Enterobacteria > Erwinia)
Derived from the reference map by orthology, which does not show that the pathway is active here.
Class: Metabolism > Glycan biosynthesis and metabolism

[UDP-MurNAc biosynthesis, Fru-6P => UDP-MurNAc (module M00995, complete in this genome)]
(1) D-Fructose 6-phosphate => D-Glucosamine 6-phosphate. L-Glutamine + D-Fructose 6-phosphate <=> L-Glutamate + D-Glucosamine 6-phosphate (R00768, EC 2.6.1.16). Catalysed by glutamine---fructose-6-phosphate transaminase (isomerizing): EbC_43290, glmS (EbC_45840).
(2) D-Glucosamine 6-phosphate <=> alpha-D-Glucosamine 1-phosphate. alpha-D-Glucosamine 1-phosphate <=> D-Glucosamine 6-phosphate (R02060, EC 5.4.2.10). Catalysed by phosphoglucosamine mutase: glmM (EbC_40070).
(3) alpha-D-Glucosamine 1-phosphate => N-Acetyl-alpha-D-glucosamine 1-phosphate. Acetyl-CoA + alpha-D-Glucosamine 1-phosphate <=> CoA + N-Acetyl-alpha-D-glucosamine 1-phosphate (R05332, EC 2.3.1.157). Catalysed by bifunctional UDP-N-acetylglucosamine pyrophosphorylase / glucosamine-1-phosphate N-acetyltransferase: glmU (EbC_45850).
(4) N-Acetyl-alpha-D-glucosamine 1-phosphate => UDP-N-acetyl-alpha-D-glucosamine. UTP + N-Acetyl-alpha-D-glucosamine 1-phosphate <=> Diphosphate + UDP-N-acetyl-alpha-D-glucosamine (R00416, EC 2.7.7.23). Catalysed by bifunctional UDP-N-acetylglucosamine pyrophosphorylase / glucosamine-1-phosphate N-acetyltransferase: glmU.
(5) UDP-N-acetyl-alpha-D-glucosamine => UDP-N-acetyl-3-(1-carboxyvinyl)-D-glucosamine. Phosphoenolpyruvate + UDP-N-acetyl-alpha-D-glucosamine <=> UDP-N-acetyl-3-(1-carboxyvinyl)-D-glucosamine + Orthophosphate (R00660, EC 2.5.1.7). Catalysed by UDP-N-acetylglucosamine 1-carboxyvinyltransferase: murA (EbC_40250).
(6) UDP-N-acetyl-3-(1-carboxyvinyl)-D-glucosamine => UDP-N-acetylmuramate. UDP-N-acetylmuramate + NAD+ <=> UDP-N-acetyl-3-(1-carboxyvinyl)-D-glucosamine + NADH + H+ (R03191, EC 1.3.1.98). Catalysed by UDP-N-acetylmuramate dehydrogenase: murB (EbC_02490). Alternatively: UDP-N-acetylmuramate + NADP+ <=> UDP-N-acetyl-3-(1-carboxyvinyl)-D-glucosamine + NADPH + H+ (R03192, EC 1.3.1.98). Catalysed by UDP-N-acetylmuramate dehydrogenase: murB.

[UDP-Glc biosynthesis, Glc => UDP-Glc (module M00549, complete in this genome)]
(1) alpha-D-Glucose => alpha-D-Glucose 6-phosphate. ATP + alpha-D-Glucose <=> ADP + alpha-D-Glucose 6-phosphate (R01786, EC 2.7.1.2). Catalysed by glucokinase: glk (EbC_32510); glucokinase: EbC_43300.
(2) alpha-D-Glucose 6-phosphate <=> D-Glucose 1-phosphate. D-Glucose 1-phosphate <=> alpha-D-Glucose 6-phosphate (R00959, EC 5.4.2.2). Catalysed by phosphoglucomutase: pgm (EbC_12800).
(3) D-Glucose 1-phosphate <=> UDP-glucose. UTP + D-Glucose 1-phosphate <=> Diphosphate + UDP-glucose (R00289, EC 2.7.7.9). Catalysed by UTP--glucose-1-phosphate uridylyltransferase: galF (EbC_29300), galU (EbC_24060).

[UDP-Gal biosynthesis, Gal => UDP-Gal (module M00554, complete in this genome)]
(1) alpha-D-Galactose => alpha-D-Galactose 1-phosphate. ATP + alpha-D-Galactose <=> ADP + alpha-D-Galactose 1-phosphate (R01092, EC 2.7.1.6). Catalysed by galactokinase: galK (EbC_13240).
(2) alpha-D-Galactose 1-phosphate <=> UDP-alpha-D-galactose. UDP-glucose + alpha-D-Galactose 1-phosphate <=> D-Glucose 1-phosphate + UDP-alpha-D-galactose (R00955, EC 2.7.7.12). Catalysed by UDPglucose--hexose-1-phosphate uridylyltransferase: galT (EbC_13250).

[UDP-GlcA/GalA biosynthesis, UDP-Glc => UDP-GlcA => UDP-GalA (module M00999, complete in this genome)]
(1) UDP-glucose => UDP-glucuronate. UDP-glucose + H2O + 2 NAD+ <=> UDP-glucuronate + 2 NADH + 2 H+ (R00286, EC 1.1.1.22). Catalysed by UDPglucose 6-dehydrogenase: ugd (EbC_24050).
(2) UDP-glucuronate <=> UDP-D-galacturonate (R01385, EC 5.1.3.6). Catalysed by UDP-glucuronate 4-epimerase: wbnF (EbC_24040).

[Further reactions]
* 1,6-Anhydro-N-acetyl-beta-muramate => N-Acetylmuramic acid 6-phosphate. ATP + 1,6-Anhydro-N-acetyl-beta-muramate + H2O <=> ADP + N-Acetylmuramic acid 6-phosphate (R12755, EC 2.7.1.170). Catalysed by anhydro-N-acetylmuramic acid kinase: anmK (EbC_19300).
* N-Acetyl-D-glucosamine => N-Acetyl-D-glucosamine 6-phosphate. ATP + N-Acetyl-D-glucosamine <=> ADP + N-Acetyl-D-glucosamine 6-phosphate (R01201, EC 2.7.1.59). Catalysed by N-acetylglucosamine kinase: nagK (EbC_16770).
* D-Fructose 6-phosphate <=> D-Mannose 6-phosphate. D-Mannose 6-phosphate <=> D-Fructose 6-phosphate (R00772, EC 5.3.1.8). Catalysed by mannose-6-phosphate isomerase: manA (EbC_19730).
* UDP-glucose <=> UDP-alpha-D-galactose (R00291, EC 5.1.3.2). Catalysed by UDP-glucose 4-epimerase: galE (EbC_29290).
* D-Glucosamine 6-phosphate => D-Fructose 6-phosphate. D-Glucosamine 6-phosphate + H2O <=> D-Fructose 6-phosphate + Ammonia (R00765, EC 3.5.99.6). Catalysed by glucosamine-6-phosphate deaminase: nagB (EbC_12700).
* UDP-N-acetyl-alpha-D-glucosamine <=> UDP-N-acetyl-D-mannosamine (R00420, EC 5.1.3.14). Catalysed by UDP-N-acetylglucosamine 2-epimerase (non-hydrolysing): wecB (EbC_01980).
* N-Acetyl-D-glucosamine 6-phosphate => D-Glucosamine 6-phosphate. N-Acetyl-D-glucosamine 6-phosphate + H2O <=> D-Glucosamine 6-phosphate + Acetate (R02059, EC 3.5.1.25). Catalysed by N-acetylglucosamine-6-phosphate deacetylase: nadA (EbC_12690).
* N-Acetyl-D-glucosamine => N-Acetyl-D-glucosamine 6-phosphate. Protein N(pi)-phospho-L-histidine + N-Acetyl-D-glucosamine <=> Protein histidine + N-Acetyl-D-glucosamine 6-phosphate (R05199, EC 2.7.1.193). Catalysed by sugar PTS system EIIA component: crr (EbC_32760); N-acetylglucosamine PTS system EIICBA or EIICB component: ptsG (EbC_12710).
* D-Glucosamine => D-Glucosamine 6-phosphate. ATP + D-Glucosamine <=> ADP + D-Glucosamine 6-phosphate (R01961, EC 2.7.1.8). Catalysed by glucosamine kinase: EbC_09180.
* Chitobiose => N-Acetyl-D-glucosamine. Chitobiose + H2O <=> 2 N-Acetyl-D-glucosamine (R00022, EC 3.2.1.52). Catalysed by beta-N-acetylhexosaminidase: nagZ (EbC_16680); hexosaminidase: chb (EbC_12740), chb (EbC_39780).
* N-Acetylmuramic acid 6-phosphate <=> N-Acetyl-D-glucosamine 6-phosphate. (R)-Lactate + N-Acetyl-D-glucosamine 6-phosphate <=> N-Acetylmuramic acid 6-phosphate + H2O (R08555, EC 4.2.1.126). Catalysed by N-acetylmuramic acid 6-phosphate etherase: murQ (EbC_34050).
* N-Acetylmuramate => N-Acetylmuramic acid 6-phosphate. N-Acetylmuramate + Protein N(pi)-phospho-L-histidine <=> N-Acetylmuramic acid 6-phosphate + Protein histidine (R08559, EC 2.7.1.192). Catalysed by sugar PTS system EIIA component: crr.
* alpha-D-Glucose 6-phosphate <=> beta-D-Fructose 6-phosphate (R02740, EC 5.3.1.9). Catalysed by glucose-6-phosphate isomerase: pgi (EbC_02990).
* alpha-D-Glucose 6-phosphate <=> D-Fructose 6-phosphate (R13199, EC 5.3.1.9). Catalysed by glucose-6-phosphate isomerase: pgi.
* D-Glucose 1-phosphate <=> ADP-glucose. ATP + D-Glucose 1-phosphate <=> Diphosphate + ADP-glucose (R00948, EC 2.7.7.27). Catalysed by glucose-1-phosphate adenylyltransferase: glgC (EbC_42210).
* D-Mannose => D-Mannose 6-phosphate. Protein N(pi)-phospho-L-histidine + D-Mannose <=> Protein histidine + D-Mannose 6-phosphate (R02630, EC 2.7.1.191). Catalysed by mannose PTS system EIIAB component: manX (EbC_24580); mannose PTS system EIIC component: manY (EbC_24590); mannose PTS system EIID component: manZ (EbC_24600).
* D-Fructose => D-Fructose 6-phosphate. ATP + D-Fructose <=> ADP + D-Fructose 6-phosphate (R00760, EC 2.7.1.4). Catalysed by fructokinase: yajF (EbC_09560).
* D-Glucose => alpha-D-Glucose 6-phosphate. Protein N(pi)-phospho-L-histidine + D-Glucose <=> Protein histidine + alpha-D-Glucose 6-phosphate (R02738, EC 2.7.1.199). Catalysed by sugar PTS system EIIA component: crr; glucose PTS system EIICB or EIICBA component: EbC_16630; maltose/glucose PTS system EIICB component: malX (EbC_19700), malX (EbC_23460).

[Other genes on the map]
* EbC_01990: UDP-N-acetyl-D-mannosamine dehydrogenase [K02472; EC 1.1.1.336]
* arnA (EbC_12130): Bifunctional polymyxin resistance protein ArnA [K10011; EC 2.1.2.13, 1.1.1.305]
* arnB (EbC_12110): UDP-4-amino-4-deoxy-L-arabinose-oxoglutarate aminotransferase [K07806; EC 2.6.1.87]
* arnC (EbC_12120): Undecaprenyl-phosphate 4-deoxy-4-formamido-L-arabinose transferase [K10012; EC 2.4.2.53]
* EbC_12140: conserved uncharacterized protein [K13014; EC 3.5.1.-]

[Modules complete in this genome]
* UDP-Glc biosynthesis, Glc => UDP-Glc (M00549)
* UDP-Gal biosynthesis, Gal => UDP-Gal (M00554)
* UDP-GlcNAc biosynthesis, prokaryotes, Fru-6P => UDP-GlcNAc (M00909)
* UDP-MurNAc biosynthesis, Fru-6P => UDP-MurNAc (M00995)
* UDP-GlcA/GalA biosynthesis, UDP-Glc => UDP-GlcA => UDP-GalA (M00999)
